L-arabinose degradation via L-arabinitol in Aspergillus novoparasiticus

Class: Carbohydrate degradation. Proteins placed by automatic annotation (unreviewed entries).

Sub-pathway: D-xylulose 5-phosphate from L-arabinose (fungal route)
Step 4 of 5: D-xylulose reductase (EC 1.1.1.9). Genes: BDV33DRAFT_32772 (A0A5N6EA29), BDV33DRAFT_207321 (A0A5N6EJ86), BDV33DRAFT_231271 (A0A5N6ERR6), BDV33DRAFT_230824 (A0A5N6ESU1), BDV33DRAFT_202273 (A0A5N6EVJ2)
  xylitol + NAD(+) = D-xylulose + NADH + H(+) [RHEA:20433]

Not placed at a step:
Other members. Genes: BDV33DRAFT_155318 (A0A5N6EJ97), BDV33DRAFT_178613 (A0A5N6EJN0), BDV33DRAFT_229199 (A0A5N6F8V5)
